EMBL GEMs Fuerstia marisgermanicae NH11: Nucleotide Salvage Pathway
Organism: Fuerstia marisgermanicae NH11
82 reactions and 48 genes.
The model file names no subsystems; reactions are grouped by the subsystem or pathway that their identifiers have in BiGG, VMH, KEGG or MetaCyc, so a group may be only a fragment of its pathway.

reaction | equation | compartment | EC | gene rule | PMID
ADK1: Adenylate kinase | AMP + ATP <-> 2 ADP | cytosol | 2.7.4.3 | WP_077023652.1 or WP_077028525.1 | -
ADK3: Adentylate kinase (GTP) | AMP + GTP <-> ADP + GDP | cytosol | 2.7.4.4 | WP_077023652.1 or WP_077028525.1 | -
ADK4: Adentylate kinase (ITP) | AMP + ITP <-> ADP + IDP | cytosol | - | WP_077023652.1 or WP_077028525.1 | -
ADNCYC: Adenylate cyclase | ATP -> CAMP + Diphosphate | cytosol | 4.6.1.1 | WP_077023756.1 or WP_077025618.1 or WP_099091864.1 | -
PDE1: 3',5'-cyclic-nucleotide phosphodiesterase | CAMP + H2O -> AMP + H+ | cytosol | 3.1.4.53 | WP_077022658.1 or WP_077022807.1 or WP_077026400.1 | -
CSND: Cytosine deaminase | Cytosine + H+ + H2O -> Ammonium + Uracil | cytosol | 3.5.4.1 | WP_077028368.1 | -
DURIPP: Deoxyuridine phosphorylase | Deoxyuridine + Phosphate <-> 2-Deoxy-D-ribose 1-phosphate + Uracil | cytosol | 2.4.2.4 | WP_077025566.1 | -
PUNP2: Purine-nucleoside phosphorylase (Deoxyadenosine) | Deoxyadenosine + Phosphate <-> 2-Deoxy-D-ribose 1-phosphate + Adenine | cytosol | 2.4.2.1 | WP_077027249.1 | -
PUNP4: Purine-nucleoside phosphorylase (Deoxyguanosine) | Deoxyguanosine + Phosphate <-> 2-Deoxy-D-ribose 1-phosphate + Guanine | cytosol | 2.4.2.4 | WP_077027249.1 | -
PUNP6: Purine-nucleoside phosphorylase (Deoxyinosine) | Deoxyinosine + Phosphate <-> 2-Deoxy-D-ribose 1-phosphate + Hypoxanthine | cytosol | 2.4.2.4 | WP_077027249.1 | -
TMDPP: Thymidine phosphorylase | Phosphate + Thymidine <-> 2-Deoxy-D-ribose 1-phosphate + Thymine | cytosol | 2.4.2.4 | WP_077025566.1 | -
HXPRT: Hypoxanthine phosphoribosyltransferase (Hypoxanthine) | Hypoxanthine + 5-Phospho-alpha-D-ribose 1-diphosphate -> IMP + Diphosphate | cytosol | 2.4.2.8 | WP_077028444.1 | -
PUNP5: Purine-nucleoside phosphorylase (Inosine) | Inosine + Phosphate <-> Hypoxanthine + Alpha-D-Ribose 1-phosphate | cytosol | 2.4.2.15 | WP_077027249.1 | -
PUNP1: Purine-nucleoside phosphorylase (Adenosine) | Adenosine + Phosphate <-> Adenine + Alpha-D-Ribose 1-phosphate | cytosol | 2.4.2.1 | WP_077027249.1 | -
ADD: Adenine deaminase | Adenine + H+ + H2O -> Hypoxanthine + Ammonium | cytosol | 3.5.4.2 | WP_077024466.1 | -
ADPT: Adenine phosphoribosyltransferase | Adenine + 5-Phospho-alpha-D-ribose 1-diphosphate -> AMP + Diphosphate | cytosol | 2.4.2.8 | WP_077024958.1 | -
PUNP3: Purine-nucleoside phosphorylase (Guanosine) | Guanosine + Phosphate <-> Guanine + Alpha-D-Ribose 1-phosphate | cytosol | 2.4.2.15 | WP_077027249.1 | -
GUAPRT: Guanine phosphoribosyltransferase | Guanine + 5-Phospho-alpha-D-ribose 1-diphosphate -> GMP + Diphosphate | cytosol | 2.4.2.8 | WP_077024958.1 or WP_077028444.1 | -
GK1: Guanylate kinase (GMP:ATP) | ATP + GMP <-> ADP + GDP | cytosol | 2.7.4.8 | WP_077022476.1 or WP_077022730.1 | -
PUNP7: Purine-nucleoside phosphorylase (Xanthosine) | Phosphate + Xanthosine <-> Alpha-D-Ribose 1-phosphate + Xanthine | cytosol | 2.4.2.1 | WP_077027249.1 | -
PYNP2r: Pyrimidine-nucleoside phosphorylase (uracil) | Phosphate + Uridine <-> Alpha-D-Ribose 1-phosphate + Uracil | cytosol | 2.4.2.3 | WP_077025566.1 | -
UPPRT: Uracil phosphoribosyltransferase | 5-Phospho-alpha-D-ribose 1-diphosphate + Uracil -> Diphosphate + UMP | cytosol | 2.4.2.9 | WP_077025220.1 | -
UMPK: UMP kinase | ATP + UMP <-> ADP + UDP | cytosol | 2.7.4.4 | WP_077022348.1 or WP_077022730.1 or WP_077025182.1 | -
CYTK1: Cytidylate kinase (CMP) | ATP + CMP <-> ADP + CDP | cytosol | 2.7.4.25 | WP_077025182.1 | -
NDPK3: Nucleoside-diphosphate kinase (ATP:CDP) | ATP + CDP <-> ADP + CTP | cytosol | 2.7.4.6 | WP_077027311.1 or WP_077028525.1 | -
NTP5: Nucleoside-triphosphatase (CTP) | CTP + H2O -> CDP + H+ + Phosphate | cytosol | 3.6.1.5 | WP_077022933.1 | -
PYK4: Pyruvate kinase(4) | CDP + H+ + Phosphoenolpyruvate -> CTP + Pyruvate | cytosol | 2.7.1.40 | WP_077025461.1 | -
NTPP4: Nucleoside triphosphate pyrophosphorylase (ctp) | CTP + H2O -> CMP + H+ + Diphosphate | cytosol | 3.6.1.8 | WP_077025364.1 or WP_077026551.1 | -
RNTR3: Ribonucleoside triphosphate reductase  CTP | CTP + Reduced thioredoxin -> DCTP + H2O + Oxidized thioredoxin | cytosol | 1.17.4.2 | WP_077023121.1 | -
DCTPD: DCTP deaminase | DCTP + H+ + H2O -> DUTP + Ammonium | cytosol | 3.5.4.13 | WP_077023155.1 | -
DUTPDP: DUTP diphosphatase | DUTP + H2O -> DUMP + H+ + Diphosphate | cytosol | 3.6.1.23 | WP_077025364.1 | -
URIDK2r: Uridylate kinase (dUMP) | ATP + DUMP <-> ADP + DUDP | cytosol | 2.7.4.9 | WP_077022730.1 or WP_077025182.1 | -
NDPK6: Nucleoside-diphosphate kinase (ATP:dUDP) | ATP + DUDP <-> ADP + DUTP | cytosol | 2.7.4.6 | WP_077027311.1 or WP_077028525.1 | -
NDPK7: Nucleoside-diphosphate kinase (ATP:dCDP) | ATP + DCDP <-> ADP + DCTP | cytosol | 2.7.4.6 | WP_077027311.1 or WP_077028525.1 | -
NTPP3: Nucleoside triphosphate pyrophosphorylase (dctp) | DCTP + H2O -> DCMP + H+ + Diphosphate | cytosol | 3.6.1.65 | WP_077025364.1 or WP_077026551.1 | -
CYTK2: Cytidylate kinase (dCMP) | ATP + DCMP <-> ADP + DCDP | cytosol | 2.7.4.25 | WP_077025182.1 | -
RNTR3c: Ribonucleoside-triphosphate reductase (CTP) (flavodoxin) | CTP + Flavodoxin (reduced) - obsolete -> DCTP + H2O + Flavodoxin (oxidized) - obsolete | cytosol | - | - | -
RNDR3: Ribonucleoside-diphosphate reductase (CDP) | CDP + Reduced thioredoxin -> DCDP + H2O + Oxidized thioredoxin | cytosol | 1.17.4.1 | WP_077023997.1 or (WP_077025683.1 and WP_083732178.1) | -
DCYTD: Deoxycytidine deaminase | Deoxycytidine + H+ + H2O -> Deoxyuridine + Ammonium | cytosol | 3.5.4.5 | WP_077023387.1 | -
DURIK1: Deoxyuridine kinase (ATP:Deoxyuridine) | ATP + Deoxyuridine -> ADP + DUMP + H+ | cytosol | 2.7.1.21 | WP_077024083.1 | -
DGUNC: Diguanylate cyclase | 2 GTP -> 2 Diphosphate + Cyclic diguanosine monophosphate | cytosol | - | WP_077022801.1 or WP_077022805.1 or WP_077023531.1 or WP_077024571.1 or WP_077024624.1 or WP_077025120.1 or WP_077025472.1 or WP_077026400.1 or WP_077027618.1 or WP_083732114.1 or WP_083732299.1 | -
GTPHs: GTP amine hydrolysis (spontaneous) | GTP + H+ + H2O -> Ammonium + XTP | cytosol | - | none (spontaneous) | -
NTPP11: Nucleoside triphosphate pyrophosphorylase (xtp) | H2O + XTP -> H+ + Diphosphate + Xanthosine 5'-phosphate | cytosol | 3.6.1.66 | WP_077023542.1 | -
GUACYC: Guanylate cyclase | GTP -> 3',5'-Cyclic GMP + Diphosphate | cytosol | 4.6.1.2 | WP_077023756.1 | -
PDE4: 3',5'-cyclic-nucleotide phosphodiesterase | 3',5'-Cyclic GMP + H2O -> GMP + H+ | cytosol | 3.1.4.35 | WP_077022658.1 or WP_077022807.1 or WP_077026400.1 | -
INSH: Inosine hydrolase | H2O + Inosine -> Hypoxanthine + D-Ribose | cytosol | 3.2.2.8 | WP_077024374.1 | -
LDGUNPD: Linear diguanylate phosphodiesterase | H2O + 5-Phosphoguanylyl(3->5)guanosine -> 2 GMP + H+ | cytosol | - | - | -
NDPK1: Nucleoside-diphosphate kinase (ATP:GDP) | ATP + GDP <-> ADP + GTP | cytosol | 2.7.4.6 | WP_077027311.1 or WP_077028525.1 | -
NDPK2: Nucleoside-diphosphate kinase (ATP:UDP) | ATP + UDP <-> ADP + UTP | cytosol | 2.7.4.6 | WP_077027311.1 or WP_077028525.1 | -
NTPP8: Nucleoside triphosphate pyrophosphorylase (utp) | H2O + UTP -> H+ + Diphosphate + UMP | cytosol | 3.6.1.8 | WP_077025364.1 | -
RNTR4: Ribonucleoside triphosphate reductase  UTP | Reduced thioredoxin + UTP -> DUTP + H2O + Oxidized thioredoxin | cytosol | 1.17.4.2 | WP_077023121.1 | -
NNATr: Nicotinate-nucleotide adenylyltransferase | ATP + H+ + Nicotinate D-ribonucleotide <-> Deamino-NAD+ + Diphosphate | cytosol | 2.7.7.18 | WP_077025300.1 | -
NTD4: 5'-nucleotidase (CMP) | CMP + H2O -> Cytidine + Phosphate | cytosol | 3.1.3.91 | WP_083732225.1 | -
CYTD: Cytidine deaminase | Cytidine + H+ + H2O -> Ammonium + Uridine | cytosol | 3.5.4.5 | WP_077023387.1 | -
NTD7: 5'-nucleotidase (AMP) | AMP + H2O -> Adenosine + Phosphate | cytosol | 3.1.3.5 | WP_083732225.1 | -
ADNK1: Adenosine kinase | Adenosine + ATP -> ADP + AMP + H+ | cytosol | 2.7.1.74 | WP_077028525.1 | -
NTP10: Nucleoside-triphosphatase (ITP) | H2O + ITP -> H+ + IDP + Phosphate | cytosol | 3.6.1.5 | WP_077022933.1 | -
NTP3: Nucleoside-triphosphatase (GTP) | GTP + H2O -> GDP + H+ + Phosphate | cytosol | 3.6.5.6 | WP_077022933.1 | -
NTPP2: Nucleoside triphosphate pyrophosphorylase (gtp) | GTP + H2O -> GMP + H+ + Diphosphate | cytosol | 3.6.1.8 | WP_077025364.1 | -
NTPP6: Nucleoside triphosphate pyrophosphorylase (atp) | ATP + H2O -> AMP + H+ + Diphosphate | cytosol | 3.6.1.8 | WP_077025364.1 | -
PYK2: Pyruvate kinase(2) | H+ + Phosphoenolpyruvate + UDP -> Pyruvate + UTP | cytosol | 2.7.1.40 | WP_077025461.1 | -
PYK3: Pyruvate kinase(3) | GDP + H+ + Phosphoenolpyruvate -> GTP + Pyruvate | cytosol | 2.7.1.40 | WP_077025461.1 | -
RNDR1: Ribonucleoside-diphosphate reductase (ADP) | ADP + Reduced thioredoxin -> DADP + H2O + Oxidized thioredoxin | cytosol | 1.17.4.1 | WP_077023997.1 or (WP_077025683.1 and WP_083732178.1) | -
DADK: Deoxyadenylate kinase | ATP + DAMP <-> ADP + DADP | cytosol | 2.7.4.3 | WP_077023652.1 or WP_077024731.1 or WP_077028525.1 | -
NDPK8: Nucleoside-diphosphate kinase (ATP:dADP) | ATP + DADP <-> ADP + DATP | cytosol | 2.7.4.6 | WP_077027311.1 or WP_077028525.1 | -
DATPHs: DATP amine hydrolysis (spontaneous) | DATP + H+ + H2O -> DITP + Ammonium | cytosol | - | none (spontaneous) | -
NTPP10: Nucleoside triphosphate pyrophosphorylase (ditp) | DITP + H2O -> DIMP + H+ + Diphosphate | cytosol | 3.6.1.66 | WP_077023542.1 | -
NTD12: 5'-nucleotidase (dIMP) | DIMP + H2O -> Deoxyinosine + Phosphate | cytosol | - | - | -
NTPP5: Nucleoside triphosphate pyrophosphorylase (datp) | DATP + H2O -> DAMP + H+ + Diphosphate | cytosol | 3.6.1.19 | WP_077025364.1 | -
RNDR2: Ribonucleoside-diphosphate reductase (GDP) | GDP + Reduced thioredoxin -> DGDP + H2O + Oxidized thioredoxin | cytosol | 1.17.4.1 | WP_077023997.1 or (WP_077025683.1 and WP_083732178.1) | -
DGK1: Deoxyguanylate kinase (dGMP:ATP) | ATP + DGMP <-> ADP + DGDP | cytosol | 2.7.4.8 | WP_077022476.1 or WP_077022730.1 | -
NDPK5: Nucleoside-diphosphate kinase (ATP:dGDP) | ATP + DGDP <-> ADP + DGTP | cytosol | 2.7.4.6 | WP_077027311.1 or WP_077028525.1 | -
NTPP1: Nucleoside triphosphate pyrophosphorylase (dgtp) | DGTP + H2O -> DGMP + H+ + Diphosphate | cytosol | 3.6.1.19 | WP_077025364.1 | -
NTPTP1: Nucleoside triphosphate tripolyhydrolase | DGTP + H2O -> Deoxyguanosine + Inorganic triphosphate | cytosol | 3.1.5.1 | WP_077026407.1 | -
RNDR4: Ribonucleoside-diphosphate reductase (UDP) | Reduced thioredoxin + UDP -> DUDP + H2O + Oxidized thioredoxin | cytosol | 1.17.4.1 | WP_077023997.1 or (WP_077025683.1 and WP_083732178.1) | -
RNTR1: Ribonucleoside triphosphate reductase  ATP | ATP + Reduced thioredoxin -> DATP + H2O + Oxidized thioredoxin | cytosol | 1.17.4.2 | WP_077023121.1 | -
RNTR2: Ribonucleoside triphosphate reductase  GTP | GTP + Reduced thioredoxin -> DGTP + H2O + Oxidized thioredoxin | cytosol | 1.17.4.2 | WP_077023121.1 | -
TMDK1: Thymidine kinase (ATP:thymidine) | ATP + Thymidine -> ADP + DTMP + H+ | cytosol | 2.7.1.21 | WP_077024083.1 | -
DTMPK: DTMP kinase | ATP + DTMP <-> ADP + DTDP | cytosol | 2.7.4.9 | WP_077026762.1 | -
NDPK4: Nucleoside-diphosphate kinase (ATP:dTDP) | ATP + DTDP <-> ADP + DTTP | cytosol | 2.7.4.6 | WP_077027311.1 or WP_077028525.1 | -
NTPP7: Nucleoside triphosphate pyrophosphorylase (dttp) | DTTP + H2O -> DTMP + H+ + Diphosphate | cytosol | 3.6.1.19 | WP_077025364.1 | -
XTSNH: Xanthosine hydrolase | H2O + Xanthosine -> D-Ribose + Xanthine | cytosol | 3.2.2.1 | WP_077024374.1 | -

Genes: WP_077024466.1, WP_077023652.1, WP_077028525.1, WP_077023756.1, WP_077025618.1, WP_099091864.1, WP_077024958.1, WP_077028368.1, WP_077023387.1, WP_077025182.1, WP_077024731.1, WP_077023155.1, WP_077022476.1, WP_077022730.1, WP_077022801.1, WP_077022805.1, WP_077023531.1, WP_077024571.1, WP_077024624.1, WP_077025120.1, WP_077025472.1, WP_077026400.1, WP_077027618.1, WP_083732114.1, WP_083732299.1, WP_077026762.1, WP_077024083.1, WP_077025566.1, WP_077025364.1, WP_077028444.1, WP_077024374.1, WP_077027311.1, WP_077025300.1, WP_083732225.1, WP_077022933.1, WP_077023542.1, WP_077026551.1, WP_077026407.1, WP_077022658.1, WP_077022807.1, WP_077027249.1, WP_077025461.1, WP_077023997.1, WP_077025683.1, WP_083732178.1, WP_077023121.1, WP_077022348.1, WP_077025220.1